# Toll-like receptor signaling pathway - Gekko japonicus (Schlegel's Japanese gecko)
KEGG pathway gja04620
Organism: Gekko japonicus (Schlegel's Japanese gecko) (Eukaryotes > Animals > Reptiles > Squamata)
The steps and any description are KEGG's general ones. This genome's genes are matched to them by orthology.
Class: Organismal Systems > Immune system

Specific families of pattern recognition receptors are responsible for detecting microbial pathogens and generating innate immune responses. Toll-like receptors (TLRs) are membrane-bound receptors identified as homologs of Toll in Drosophila. Mammalian TLRs are expressed on innate immune cells, such as macrophages and dendritic cells, and respond to the membrane components of Gram-positive or Gram-negative bacteria. Pathogen recognition by TLRs provokes rapid activation of innate immunity by inducing production of proinflammatory cytokines and upregulation of costimulatory molecules. TLR signaling pathways are separated into two groups: a MyD88-dependent pathway that leads to the production of proinflammatory cytokines with quick activation of NF-{kappa}B and MAPK, and a MyD88-independent pathway associated with the induction of IFN-beta and IFN-inducible genes, and maturation of dendritic cells with slow activation of NF-{kappa}B and MAPK.

[Interactions and regulation (reference wiring, genes placed by orthology)]
Key: -> activation, -| inhibition, => induced expression, =| repressed expression, --- binding, -+- dissociation, ..> indirect effect, -/- lost interaction, ... state change.
107107978 [TLR2]/107119739 [TLR2] -> RAC1; the complex of TOLLIP + TIRAP
RAC1 -> PIK3CD group (PIK3CD, PIK3CB, PIK3CA, PIK3R1, PIK3R3, PIK3R2, 107118085 [PIK3CA_B_D])
PIK3CD group -> AKT2/AKT1/107121519 [AKT] (indirect effect)
AKT2/AKT1/107121519 [AKT] -> NFKB1/RELA (indirect effect)
NFKB1/RELA => 107119827 [TNF]; 107118765 [IL1B]; IL6; 107114920 [IL8]
LY96 --- TLR4
TLR4 -> TICAM2
TICAM2 -> TICAM1
TICAM1 -> TRAF3; the complex of TRAF6 + RIPK1
the complex of TRAF6 + RIPK1 -> MAP3K7
MAP3K7 -> IKBKB; MAP2K6/107120519 [MAP2K3]; MAP2K4/MAP2K7 (phosphorylation)
IKBKB phosphorylates NFKBIA
NFKBIA -| NFKB1/RELA
MAP2K4/MAP2K7 phosphorylates MAPK9/107114224 [JNK]/107119264 [JNK]
MAPK9/107114224 [JNK]/107119264 [JNK] phosphorylates FOS/JUN
FOS/JUN => 107119827 [TNF]; 107118765 [IL1B]; IL6; 107114920 [IL8]
MAP2K6/107120519 [MAP2K3] phosphorylates MAPK12 group (MAPK12, MAPK11, MAPK13, 107110975 [P38])
MAPK12 group -> FOS/JUN
TRAF3 -> the complex of TBK1 + IKBKE
the complex of TBK1 + IKBKE -> 107116862 [IRF7]; IRF3 (phosphorylation)
107116862 [IRF7] => 107108155 [IFNA]
IRF3 => CD40; 107109232 [CD80]; 107123773 [CXCL10]
TIRAP -> TRAF6
TRAF6 -> MAP3K7; IRF5
IRF5 => 107119827 [TNF]; 107118765 [IL1B]; IL6; 107114920 [IL8]; 107108155 [IFNA]
TAB1 --- TAB2; MAP3K7
the complex of IKBKB + CHUK + 107114301 [IKBKG] -> NFKB1
the complex of IRAK1 + IRAK4 -> TRAF6
RIPK1 -| TRAF6
MAP3K8 -| NFKB1
MAP3K8 phosphorylates MAP2K1/MAP2K2
MAP2K1/MAP2K2 phosphorylates MAPK1/MAPK3
MAPK1/MAPK3 -> FOS/JUN
TLR3 -> TICAM1
IRAK4 --- TRAF6
IRAK4 -> IRAK1 (phosphorylation)
IRAK1 -> 107116862 [IRF7] (phosphorylation)
TRAF6 -> 107116862 [IRF7] (phosphorylation)
SPP1 -> 107116862 [IRF7]
CHUK phosphorylates 107116862 [IRF7]
107108155 [IFNA] -> IFNAR2/107121921 [IFNAR1]
IFNAR2/107121921 [IFNAR1] -> JAK1; TYK2
TYK2 -> the complex of IRF9 + STAT2
the complex of IRF9 + STAT2 => 107123773 [CXCL10]
JAK1 -> the complex of IRF9 + STAT2

[Genes]
PIK3CD (107107376): phosphatidylinositol-4,5-bisphosphate 3-kinase catalytic subunit delta [K00922; EC 2.7.1.153]
PIK3CB (107110507): phosphatidylinositol-4,5-bisphosphate 3-kinase catalytic subunit beta [K00922; EC 2.7.1.153]
PIK3CA (107110982): phosphatidylinositol-4,5-bisphosphate 3-kinase catalytic subunit alpha [K00922; EC 2.7.1.153]
107118085: phosphatidylinositol 4,5-bisphosphate 3-kinase catalytic subunit alpha isoform-like [K00922; EC 2.7.1.153]
CTSK (107120548): cathepsin K [K01371; EC 3.4.22.38]
FADD (107118889): FAS-associated death domain protein [K02373]
NFKB1 (107105754): nuclear factor kappa B subunit 1 [K02580]
PIK3R1 (107108905): phosphoinositide-3-kinase regulatory subunit 1 [K02649]
PIK3R3 (107119473): phosphoinositide-3-kinase regulatory subunit 3 [K02649]
PIK3R2 (107121678): phosphoinositide-3-kinase regulatory subunit 2 [K02649]
RIPK1 (107123834): receptor interacting serine/threonine kinase 1 [K02861; EC 2.7.11.1]
107119827: tumor necrosis factor superfamily, member 2 [K03156]
CD40 (107108043): CD40 molecule [K03160]
TRAF3 (107116596): TNF receptor-associated factor 3 [K03174]
TRAF6 (107116985): TNF receptor associated factor 6 [K03175; EC 2.3.2.27]
MAP2K1 (107121194): mitogen-activated protein kinase kinase 1 [K04368; EC 2.7.12.2]
MAP2K2 (107118240): mitogen-activated protein kinase kinase 2 [K04369; EC 2.7.12.2]
MAPK1 (107115252): mitogen-activated protein kinase 1 [K04371; EC 2.7.11.24]
MAPK3 (107117455): mitogen-activated protein kinase 3 [K04371; EC 2.7.11.24]
FOS (107118325): Fos proto-oncogene, AP-1 transcription factor subunit [K04379]
RAC1 (107123053): ras-related C3 botulinum toxin substrate 1 (rho family, small GTP binding protein Rac1) [K04392]
TAB1 (107117159): TGF-beta activated kinase 1 (MAP3K7) binding protein 1 [K04403]
TAB2 (107114113): TGF-beta activated kinase 1/MAP3K7 binding protein 2 [K04404]
MAP3K8 (107107910): mitogen-activated protein kinase kinase kinase 8 [K04415; EC 2.7.11.25]
MAP3K7 (107114874): mitogen-activated protein kinase kinase kinase 7 [K04427; EC 2.7.11.25]
MAP2K4 (107123125): mitogen-activated protein kinase kinase 4 [K04430; EC 2.7.12.2]
MAP2K7 (107117671): mitogen-activated protein kinase kinase 7 [K04431; EC 2.7.12.2]
107120519: dual specificity mitogen-activated protein kinase kinase 3-like [K04432; EC 2.7.12.2]
MAP2K6 (107122462): mitogen-activated protein kinase kinase 6 [K04433; EC 2.7.12.2]
107114224: mitogen-activated protein kinase 10 [K04440; EC 2.7.11.24]
107119264: mitogen-activated protein kinase 8 [K04440; EC 2.7.11.24]
MAPK9 (107123710): mitogen-activated protein kinase 9 [K04440; EC 2.7.11.24]
MAPK12 (107110949): mitogen-activated protein kinase 12 [K04441; EC 2.7.11.24]
MAPK11 (107110955): mitogen-activated protein kinase 11 [K04441; EC 2.7.11.24]
107110975: mitogen-activated protein kinase 14 [K04441; EC 2.7.11.24]
MAPK13 (107119112): mitogen-activated protein kinase 13 [K04441; EC 2.7.11.24]
JUN (107111867): Jun proto-oncogene, AP-1 transcription factor subunit [K04448]
AKT2 (107107366): AKT serine/threonine kinase 2 [K04456; EC 2.7.11.1]
AKT1 (107108180): AKT serine/threonine kinase 1 [K04456; EC 2.7.11.1]
107121519: RAC-gamma serine/threonine-protein kinase [K04456; EC 2.7.11.1]
CHUK (107117758): conserved helix-loop-helix ubiquitous kinase [K04467; EC 2.7.11.10]
107118765: interleukin 1 beta [K04519]
IRF9 (107115089): interferon regulatory factor 9 [K04693]
IRAK1 (107108391): interleukin 1 receptor associated kinase 1 [K04730; EC 2.7.11.1]
IRAK4 (107125917): interleukin 1 receptor associated kinase 4 [K04733; EC 2.7.11.1]
NFKBIA (107119990): NFKB inhibitor alpha [K04734]
RELA (107115220): RELA proto-oncogene, NF-kB subunit [K04735]
107121921: interferon alpha\/beta receptor 1-like [K05130]
IFNAR2 (107110548): interferon alpha and beta receptor subunit 2 [K05131]
LY96 (107114638): lymphocyte antigen 96 [K05400]
TLR3 (107121983): toll-like receptor 3 [K05401]
TOLLIP (107118879): toll-interacting protein [K05402]
TIRAP (107119895): toll-interleukin 1 receptor (TIR) domain-containing adaptor protein [K05403]
TLR7 (107124266): toll-like receptor 7 [K05404]
IL6 (107116125): interleukin 6 [K05405]
TICAM2 (107114716): TRIF-related adaptor molecule [K05409]
TBK1 (107110994): TANK binding kinase 1 [K05410; EC 2.7.11.10]
IRF3 (107108113): interferon regulatory factor 3 [K05411]
107109232: CD80 antigen [K05412]
107108155: interferon alpha [K05414]
TICAM1 (107118289): toll-like receptor adapter molecule 1 [K05842]
SPP1 (107110534): secreted phosphoprotein 1 [K06250]
IKBKB (107107812): inhibitor of nuclear factor kappa B kinase subunit beta [K07209; EC 2.7.11.10]
107114301: inhibitor of nuclear factor kappa-B kinase subunit gamma [K07210]
IKBKE (107115324): inhibitor of nuclear factor kappa B kinase subunit epsilon [K07211; EC 2.7.11.10]
IRF5 (107123977): interferon regulatory factor 5 [K09446]
107116862: interferon regulatory factor 7 [K09447]
107114920: interleukin 8 [K10030]
107107978: toll-like receptor 2 [K10159]
107119739: toll-like receptor 2 type-2 [K10159]
TLR4 (107106055): toll-like receptor 4 [K10160]
107110111: toll-like receptor 5 [K10168]
TLR5 (107121624): toll-like receptor 5 [K10168]
JAK1 (107124605): Janus kinase 1 [K11217; EC 2.7.10.2]
TYK2 (107107315): tyrosine kinase 2 [K11219; EC 2.7.10.2]
STAT2 (107126172): signal transducer and activator of transcription 2 [K11221]
107123773: C-X-C motif chemokine 10 [K12671]
